Phosphatidylethanolamine biosynthesis in Salipiger marinus

Class: Phospholipid metabolism. Proteins placed by automatic annotation (unreviewed entries).

Sub-pathway: phosphatidylethanolamine from CDP-diacylglycerol
Step 2 of 2: phosphatidylserine decarboxylase (EC 4.1.1.65). Genes: psd (SAMN04487993_100616, A0A1G8L7U4)
  a 1,2-diacyl-sn-glycero-3-phospho-L-serine + H(+) = a 1,2-diacyl-sn-glycero-3-phosphoethanolamine + CO2 [RHEA:20828]
